1,6-anhydro-N-acetylmuramate degradation in Neoasaia chiangmaiensis

Class: Amino-sugar metabolism. Proteins placed by automatic annotation (unreviewed entries).

Member: anhydro-N-acetylmuramic acid kinase (EC 2.7.1.170). Genes: anmK (A0U93_13045, A0A1U9KUQ3)
  1,6-anhydro-N-acetyl-beta-muramate + ATP + H2O = N-acetyl-D-muramate 6-phosphate + ADP + H(+) [RHEA:24952]
